A KEGG organism pathway
Organism: Selenomonas dianae (Prokaryotes > Bacteria > other Bacillota > Selenomonas)
Projected from a reference pathway through KEGG orthologs, so not all of it need apply to this organism.

## Reaction sequence 1
1. Uroporphyrinogen III => Precorrin 2. 2 S-Adenosyl-L-methionine + Uroporphyrinogen III <=> 2 S-Adenosyl-L-homocysteine + Precorrin 2 (R03194, EC 2.1.1.107). Catalysed by uroporphyrinogen III methyltransferase / synthase: cobA (QU667_06385).
2. Precorrin 2 => Sirohydrochlorin. Precorrin 2 + NAD+ <=> Sirohydrochlorin + NADH + H+ (R03947, EC 1.3.1.76). Catalysed by precorrin-2 dehydrogenase: QU667_06400.
3. Sirohydrochlorin => Cobalt-sirohydrochlorin. Sirohydrochlorin + Cobalt ion <=> Cobalt-sirohydrochlorin + 2 H+ (R05807, EC 4.99.1.3). Catalysed by sirohydrochlorin cobaltochelatase: QU667_07740.
4. Cobalt-sirohydrochlorin => Cobalt-factor III. Cobalt-sirohydrochlorin + S-Adenosyl-L-methionine <=> Cobalt-factor III + S-Adenosyl-L-homocysteine (R05808, EC 2.1.1.151). Catalysed by precorrin-2/cobalt-factor-2 C20-methyltransferase: cobI (QU667_10425).
5. Cobalt-factor III => Cobalt-precorrin 4. S-Adenosyl-L-methionine + Cobalt-factor III + Reduced acceptor <=> S-Adenosyl-L-homocysteine + Cobalt-precorrin 4 + Acceptor (R11580, EC 2.1.1.272). Catalysed by precorrin-3B C17-methyltransferase / cobalt-factor III methyltransferase: cobJ (QU667_05185).
6. Cobalt-precorrin 4 => Cobalt-precorrin 5A. Cobalt-precorrin 4 + S-Adenosyl-L-methionine <=> Cobalt-precorrin 5A + S-Adenosyl-L-homocysteine (R05810, EC 2.1.1.271). Catalysed by precorrin-4/cobalt-precorrin-4 C11-methyltransferase: cobM (QU667_05175).
7. Cobalt-precorrin 5A => Cobalt-precorrin 5B. Cobalt-precorrin 5A + H2O <=> Cobalt-precorrin 5B + Acetaldehyde (R07772, EC 3.7.1.12). Catalysed by cobalt-precorrin 5A hydrolase: QU667_05180.
8. Cobalt-precorrin 5B => Cobalt-precorrin 6. Cobalt-precorrin 5B + S-Adenosyl-L-methionine <=> Cobalt-precorrin 6 + S-Adenosyl-L-homocysteine (R07773, EC 2.1.1.195). Catalysed by cobalt-precorrin-5B (C1)-methyltransferase: cbiD (QU667_05160).
9. Cobalt-precorrin 6 => Cobalt-dihydro-precorrin 6. Cobalt-precorrin 6 + NADH + H+ <=> Cobalt-dihydro-precorrin 6 + NAD+ (R05812, EC 1.3.1.106). Catalysed by precorrin-6A/cobalt-precorrin-6A reductase: cobK (QU667_05190).
10. Cobalt-dihydro-precorrin 6 => Cobalt-precorrin 7. Cobalt-dihydro-precorrin 6 + S-Adenosyl-L-methionine <=> Cobalt-precorrin 7 + S-Adenosyl-L-homocysteine + CO2 (R07774, EC 2.1.1.196). Catalysed by cobalt-precorrin-6B (C15)-methyltransferase: cbiT (QU667_05170).
11. Cobalt-precorrin 7 => Cobalt-precorrin 8. Cobalt-precorrin 7 + S-Adenosyl-L-methionine <=> Cobalt-precorrin 8 + S-Adenosyl-L-homocysteine (R07775, EC 2.1.1.289). Catalysed by cobalt-precorrin-7 (C5)-methyltransferase: cbiE (QU667_05165).
12. Cobalt-precorrin 8 <=> Cobyrinate (R05814, EC 5.4.99.60). Catalysed by precorrin-8X/cobalt-precorrin-8 methylmutase: QU667_05195.
13. Cobyrinate => Cob(II)yrinate a,c diamide. Cobyrinate + 2 L-Glutamine + 2 ATP + 2 H2O <=> Cob(II)yrinate a,c diamide + 2 L-Glutamate + 2 ADP + 2 Orthophosphate (R05815, EC 6.3.5.11). Catalysed by cobyrinic acid a,c-diamide synthase: QU667_05200.

## Reaction sequence 2
1. Siroheme => 12,18-Didecarboxysiroheme. Siroheme <=> 12,18-Didecarboxysiroheme + 2 CO2 (R12000, EC 4.1.1.111). Catalysed by siroheme decarboxylase: QU667_04105, QU667_04110.
2. 12,18-Didecarboxysiroheme <=> Fe-coproporphyrin III (R12001). Catalysed by Fe-coproporphyrin III synthase: nirJ1 (QU667_10335).
3. Fe-coproporphyrin III => Heme. Fe-coproporphyrin III + 2 S-Adenosyl-L-methionine <=> Heme + 2 CO2 + 2 5'-Deoxyadenosine + 2 L-Methionine (R12002, EC 1.3.98.6). Catalysed by AdoMet-dependent heme synthase: nirJ2 (QU667_10330).

## Reaction sequence 3 (genes listed for only part of it)
1. Cob(II)yrinate a,c diamide => Adenosyl cobyrinate a,c diamide. 2 ATP + 2 Cob(II)yrinate a,c diamide + [Reduced NADPH---hemoprotein reductase] <=> 2 Triphosphate + 2 Adenosyl cobyrinate a,c diamide + [Oxidized NADPH---hemoprotein reductase] (R12184, EC 2.5.1.17). Catalysed by cob(I)alamin adenosyltransferase: QU667_09235; cob(I)alamin adenosyltransferase: cobO (QU667_05505), QU667_05600.
2. Adenosyl cobyrinate a,c diamide => Adenosyl cobyrinate hexaamide. Adenosyl cobyrinate a,c diamide + 4 L-Glutamine + 4 ATP + 4 H2O <=> Adenosyl cobyrinate hexaamide + 4 L-Glutamate + 4 Orthophosphate + 4 ADP (R05225, EC 6.3.5.10). Catalysed by adenosylcobyric acid synthase: QU667_05210.
3. Adenosyl cobyrinate hexaamide => Adenosyl cobinamide. ATP + Adenosyl cobyrinate hexaamide + (R)-1-Aminopropan-2-ol <=> ADP + Orthophosphate + Adenosyl cobinamide (R07302, EC 6.3.1.10). Catalysed by adenosylcobinamide-phosphate synthase: cbiB (QU667_05215).
4. Adenosyl cobinamide => Adenosyl cobinamide phosphate. Adenosyl cobinamide + ATP <=> Adenosyl cobinamide phosphate + ADP (R05221, EC 2.7.1.156). Catalysed by adenosylcobinamide kinase / adenosylcobinamide-phosphate guanylyltransferase: cobU (QU667_05205). Alternatively: Adenosyl cobinamide + GTP <=> Adenosyl cobinamide phosphate + GDP (R06558, EC 2.7.1.156). Catalysed by adenosylcobinamide kinase / adenosylcobinamide-phosphate guanylyltransferase: cobU.
* Alternative to steps 3-4: Adenosyl cobyrinate hexaamide => Adenosyl cobinamide phosphate. Adenosyl cobyrinate hexaamide + D-1-Aminopropan-2-ol O-phosphate + ATP <=> Adenosyl cobinamide phosphate + ADP + Orthophosphate (R06529, EC 6.3.1.10). Catalysed by adenosylcobinamide-phosphate synthase: cbiB.
5. Adenosyl cobinamide phosphate => Adenosine-GDP-cobinamide. Adenosyl cobinamide phosphate + GTP <=> Adenosine-GDP-cobinamide + Diphosphate (R05222, EC 2.7.7.62). Catalysed by adenosylcobinamide kinase / adenosylcobinamide-phosphate guanylyltransferase: cobU.
6. New starting compound: Dimethylbenzimidazole => N1-(5-Phospho-alpha-D-ribosyl)-5,6-dimethylbenzimidazole. Reaction R04148. No gene is listed for this step.
7. N1-(5-Phospho-alpha-D-ribosyl)-5,6-dimethylbenzimidazole => alpha-Ribazole. Reaction R04594. No gene is listed for this step.
8. Adenosine-GDP-cobinamide + alpha-Ribazole => Cobamide coenzyme. Cobamide coenzyme + GMP <=> Adenosine-GDP-cobinamide + alpha-Ribazole (R05223, EC 2.7.8.26). Catalysed by adenosylcobinamide-GDP ribazoletransferase: cobS (QU667_05220).

## Reaction sequence 4 (genes listed for only part of it)
1. Uroporphyrinogen III => Precorrin 2. Reaction R03194 (cobA), as in step 1 of reaction sequence 1.
2. Precorrin 2 => Precorrin 3A. S-Adenosyl-L-methionine + Precorrin 2 <=> S-Adenosyl-L-homocysteine + Precorrin 3A + H+ (R03948, EC 2.1.1.130). Catalysed by precorrin-2/cobalt-factor-2 C20-methyltransferase: cobI.
3. Precorrin 3A => Precorrin 3B. Reaction R05217. No gene is listed for this step.
4. Precorrin 3B => Precorrin 4. S-Adenosyl-L-methionine + Precorrin 3B <=> S-Adenosyl-L-homocysteine + Precorrin 4 (R05180, EC 2.1.1.131). Catalysed by precorrin-3B C17-methyltransferase / cobalt-factor III methyltransferase: cobJ.
5. Precorrin 4 => Precorrin 5. S-Adenosyl-L-methionine + Precorrin 4 <=> S-Adenosyl-L-homocysteine + Precorrin 5 (R05181, EC 2.1.1.133). Catalysed by precorrin-4/cobalt-precorrin-4 C11-methyltransferase: cobM.
6. Precorrin 5 => Precorrin 6X. Reaction R05219. No gene is listed for this step.
7. Precorrin 6X => Precorrin 6Y. Precorrin 6Y + NADP+ <=> Precorrin 6X + NADPH + H+ (R05150, EC 1.3.1.54). Catalysed by precorrin-6A/cobalt-precorrin-6A reductase: cobK.
8. Precorrin 6Y => Precorrin 8X. Reaction R05149. No gene is listed for this step.
9. Precorrin 8X <=> Hydrogenobyrinate (R05177, EC 5.4.99.61). Catalysed by precorrin-8X/cobalt-precorrin-8 methylmutase: QU667_05195.
10. Hydrogenobyrinate => Hydrogenobyrinate a,c diamide. Hydrogenobyrinate + 2 L-Glutamine + 2 ATP + 2 H2O <=> Hydrogenobyrinate a,c diamide + 2 Orthophosphate + 2 L-Glutamate + 2 ADP (R05224, EC 6.3.5.9). Catalysed by cobyrinic acid a,c-diamide synthase: QU667_05200.
11. Hydrogenobyrinate a,c diamide => Cob(II)yrinate a,c diamide. Hydrogenobyrinate a,c diamide + Cobalt ion + ATP + H2O <=> Cob(II)yrinate a,c diamide + Orthophosphate + ADP + H+ (R05227, EC 6.6.1.2). Catalysed by cobaltochelatase CobN: cobN (QU667_03260).

## Reaction sequence 5 (genes listed for only part of it)
1. L-Glutamyl-tRNA(Glu) => (S)-4-Amino-5-oxopentanoate. L-Glutamyl-tRNA(Glu) + NADPH + H+ <=> (S)-4-Amino-5-oxopentanoate + tRNA(Glu) + NADP+ (R04109, EC 1.2.1.70). Catalysed by glutamyl-tRNA reductase: hemA (QU667_06395).
2. (S)-4-Amino-5-oxopentanoate => 5-Aminolevulinate. 5-Aminolevulinate <=> (S)-4-Amino-5-oxopentanoate (R02272, EC 5.4.3.8). Catalysed by glutamate-1-semialdehyde 2,1-aminomutase: hemL (QU667_06375).
3. 5-Aminolevulinate => Porphobilinogen. 2 5-Aminolevulinate <=> Porphobilinogen + 2 H2O (R00036, EC 4.2.1.24). Catalysed by porphobilinogen synthase: hemB (QU667_06380).
4. Porphobilinogen => Hydroxymethylbilane. 4 Porphobilinogen + H2O <=> Hydroxymethylbilane + 4 Ammonia (R00084, EC 2.5.1.61). Catalysed by hydroxymethylbilane synthase: hemC (QU667_06390).
5. Hydroxymethylbilane => Uroporphyrinogen III. Hydroxymethylbilane <=> Uroporphyrinogen III + H2O (R03165, EC 4.2.1.75). Catalysed by uroporphyrinogen III methyltransferase / synthase: cobA.
6. Uroporphyrinogen III => Precorrin 2. Reaction R03194 (cobA), as in step 1 of reaction sequence 1.
7. Precorrin 2 => Sirohydrochlorin. Reaction R03947 (QU667_06400), as in step 2 of reaction sequence 1.
8. Sirohydrochlorin => Siroheme. Reaction R02864. No gene is listed for this step.

## Further reactions
* L-Glutamate => L-Glutamyl-tRNA(Glu). tRNA(Glu) + L-Glutamate + ATP <=> L-Glutamyl-tRNA(Glu) + Diphosphate + AMP (R05578, EC 6.1.1.17). Catalysed by glutamyl-tRNA synthetase: gltX (QU667_02145).
* Cob(I)yrinate a,c diamide => Adenosyl cobyrinate a,c diamide. Cob(I)yrinate a,c diamide + ATP <=> Adenosyl cobyrinate a,c diamide + Triphosphate (R05220, EC 2.5.1.17). Catalysed by cob(I)alamin adenosyltransferase: QU667_09235; cob(I)alamin adenosyltransferase: cobO, QU667_05600.
* Protoporphyrin => Magnesium protoporphyrin. ATP + Protoporphyrin + Magnesium cation + H2O <=> ADP + Orthophosphate + Magnesium protoporphyrin + 2 H+ (R03877, EC 6.6.1.1). Catalysed by magnesium chelatase subunit D: QU667_03255; magnesium chelatase subunit I: QU667_03250.
* Cob(I)alamin => Cobamide coenzyme. ATP + Cob(I)alamin <=> Triphosphate + Cobamide coenzyme (R01492, EC 2.5.1.17). Catalysed by cob(I)alamin adenosyltransferase: QU667_09235; cob(I)alamin adenosyltransferase: cobO, QU667_05600.
* L-Threonine => L-Threonine O-3-phosphate. L-Threonine + ATP <=> L-Threonine O-3-phosphate + ADP (R06531, EC 2.7.1.177). Catalysed by L-threonine kinase: QU667_05225.
* Cobinamide => Adenosyl cobinamide. ATP + Cobinamide <=> Triphosphate + Adenosyl cobinamide (R07268, EC 2.5.1.17). Catalysed by cob(I)alamin adenosyltransferase: QU667_09235; cob(I)alamin adenosyltransferase: cobO, QU667_05600.

## Compounds on the reference map, across all species
L-Glutamate; Heme; Glycine; L-Threonine; Cobamide coenzyme; 5-Aminolevulinate; Bilirubin; Biliverdin; Cytochrome c; Cob(II)alamin; Siroheme; Cob(I)alamin; Porphobilinogen; Aquacob(III)alamin; Hydroxymethylbilane; Uroporphyrinogen III; Protoporphyrinogen IX; Hemoglobin; Chlorophyllide; Protoporphyrin; Precorrin 2; Uroporphyrin III; 4,5-Dioxopentanoate; Cyanocobalamin; Protochlorophyllide; L-Glutamyl-tRNA(Glu); Transferrin[Fe(II)]2; Dimethylbenzimidazole; Transferrin[Fe(III)]2; (R)-1-Aminopropan-2-ol; Coproporphyrinogen III; Aminoimidazole ribotide; Magnesium protoporphyrin; (S)-4-Amino-5-oxopentanoate; D-1-Aminopropan-2-ol O-phosphate; Magnesium protoporphyrin monomethyl ester; N1-(5-Phospho-alpha-D-ribosyl)-5,6-dimethylbenzimidazole; Chlorophyll a; Chlorophyll b; Uroporphyrinogen I; Uroporphyrin I; Coproporphyrinogen I; Coproporphyrin I; Coproporphyrin III; Precorrin 3A; Cobyrinate; Cobinamide; alpha-Ribazole; Coenzyme F430; Sirohydrochlorin; Apoferritin; Apotransferrin; Oxyhemoglobin; Myoglobin; Cytochrome a; Catalase; Peroxidase; (3Z)-Phycocyanobilin; Bilirubin beta-diglucuronide; L-Urobilinogen; I-Urobilinogen; D-Urobilinogen; L-Urobilin; Urobilin; D-Urobilin; Pheophytin a; Bacteriopheophytin; (3Z)-Phycoerythrobilin; (3Z)-Phytochromobilin; Precorrin 6Y; Precorrin 6X; Hydrogenobyrinate; Precorrin 3B; Precorrin 4; Precorrin 8X; Precorrin 5; Hydrogenobyrinate a,c diamide; Cob(II)yrinate a,c diamide; Cob(I)yrinate a,c diamide; Adenosyl cobyrinate a,c diamide; Adenosyl cobyrinate hexaamide; Adenosyl cobinamide; Adenosyl cobinamide phosphate; Adenosine-GDP-cobinamide; Bacteriochlorophyll a; Bacteriochlorophyll b; Cobalt-sirohydrochlorin; Cobalt-precorrin 4; Cobalt-precorrin 6; Cobalt-dihydro-precorrin 6; Cobalt-precorrin 8; 15,16-Dihydrobiliverdin; 13(1)-Hydroxy-magnesium-protoporphyrin IX 13-monomethyl ester; 13(1)-Oxo-magnesium-protoporphyrin IX 13-monomethyl ester; Divinylprotochlorophyllide; Divinyl chlorophyllide a; Divinylchlorophyll a; Zn-Bacteriochlorophyll a; L-Threonine O-3-phosphate; Fe2+; Fe3+; Heme A; Heme O; Cobalt-precorrin 5A; Cobalt-precorrin 5B; Cobalt-precorrin 7; 7(1)-Hydroxychlorophyllide a; Chlorophyllide b; Cobalt-factor III; Pheophorbide a; Red chlorophyll catabolite; Pyropheophorbide a; Primary fluorescent chlorophyll catabolite; 7(1)-Hydroxychlorophyll a; 3-Vinylbacteriochlorophyllide a; 3-Hydroxyethylbacteriochlorophyllide a; 3-Hydroxyethylchlorophyllide a; Bacteriochlorophyllide a; Bacteriochlorophyllide b; 8-Ethyl-12-methyl-3-vinylbacteriochlorophyllide d; Bacteriochlorophyllide d; Bacteriochlorophyllide c; Bacteriochlorophyll d; Bacteriochlorophyll c; Ferritin; 5-Oxo-delta-bilirubin; Geranylgeranyl bacteriochlorophyllide a; Fe-coproporphyrin III; 8,12-Diethyl-3-vinylbacteriochlorophyllide d; 12-Ethyl-8-propyl-3-vinylbacteriochlorophyllide d; 12-Ethyl-8-isobutyl-3-vinylbacteriochlorophyllide d; 8-Ethyl-12-methylbacteriochlorophyllide d; 8,12-Diethylbacteriochlorophyllide d; 12-Ethyl-8-propylbacteriochlorophyllide d; 12-Ethyl-8-isobutylbacteriochlorophyllide d; Geranylgeranyl bacteriochlorophyllide b; Nickel-sirohydrochlorin; Nickel-sirohydrochlorin a,c-diamide; 15,17(3)-Seco-F430-17(3)-acid; Bacteriochlorophyllide e; Biliverdin-IX-delta; Biliverdin-IX-beta; 5-Hydroxybenzimidazole; 12,18-Didecarboxysiroheme; Dihydro-heme d1; Heme d1; 5-Methoxybenzimidazole; 5-Methoxy-6-methylbenzimidazole

This pathway is Porphyrin metabolism - Selenomonas dianae.
KEGG pathway sdia00860
Class: Metabolism > Metabolism of cofactors and vitamins

Porphyrins are a group of chemical compounds with the backbone ring structure consisting of four linked pyrrole units. Metal complexes of porphyrins, as well as those of corrinoids with the one-carbon shorter ring structure, play important biological roles. They include iron-containing heme, magnesium-containing chlorophyll, nickel-containing coenzyme F430 and cobalt-containing cobamide (such as vitamin B12 coenzyme) as shown in this map.

## Modules complete in this genome
* Heme biosynthesis, archaea, siroheme => heme (M00847)
* Cobalamin biosynthesis, anaerobic, uroporphyrinogen III => sirohydrochlorin => cobyrinate a,c-diamide (M00924)

## Related pathways
* Purine metabolism; Alanine, aspartate and glutamate metabolism; Glycine, serine and threonine metabolism; Riboflavin metabolism
